Msr1
Organism: Rattus norvegicus (translated from human by orthology)
Identifier: D3ZDS2

Regulation collected from pathway and interaction resources:
Hook3 inhibits Msr1 [SIGNOR; PMID 17237231]
Spi1 acts on Msr1 [SPIKE; PMID 8007948]
Signalling regulators without a cited paper, each inhibits Msr1: A0A3B0IT73, Il6 [Wang]
Signalling regulators without a cited paper, each activates Msr1: Csf1 [Wang]
Jun (Transcription factor Jun) induces transcription of Msr1 [ExTRI, TRRUST, DoRothEA confidence D; PMID 8114743, 9743233]
Spi1 induces transcription of Msr1 [ARACNe-GTEx, DoRothEA-A, PAZAR, RegNetwork, TFactS, TRED, TRRUST, DoRothEA confidence A; PMID 7777517, 8007948]
Ets2 induces transcription of Msr1 [RegNetwork, TRED, TRRUST, DoRothEA confidence A; PMID 8114743]
Binding partners, no direction known: Atp6v0c [HuRI, InnateDB, IntAct; PMID 25416956, 32296183]; Hspa1a [HPRD, SPIKE; PMID 11785981, 16713569]; Leprotl1 [HuRI, IntAct; PMID 31515488, 32296183]; Mall [HuRI, IntAct; PMID 25416956, 32296183]; Nkg7 [HuRI, IntAct; PMID 25416956, 31515488, 32296183]; Sec22a [HuRI, IntAct; PMID 25416956, 31515488, 32296183]